A KEGG organism pathway
Organism: Corynebacterium efficiens (Prokaryotes > Bacteria > Actinomycetota > Corynebacterium)
The steps and any description are KEGG's general ones. This genome's genes are matched to them by orthology.

Reaction sequence 1:
1) Pyruvate + Thiamin diphosphate => 2-(alpha-Hydroxyethyl)thiamine diphosphate. Pyruvate + Thiamin diphosphate <=> 2-(alpha-Hydroxyethyl)thiamine diphosphate + CO2 (R00014, EC 1.2.4.1). Catalysed by pyruvate dehydrogenase E1 component: CE2143.
2) 2-(alpha-Hydroxyethyl)thiamine diphosphate + Enzyme N6-(lipoyl)lysine <=> [Dihydrolipoyllysine-residue acetyltransferase] S-acetyldihydrolipoyllysine + Thiamin diphosphate (R03270, EC 1.2.4.1). Catalysed by pyruvate dehydrogenase E1 component: CE2143.
3) [Dihydrolipoyllysine-residue acetyltransferase] S-acetyldihydrolipoyllysine <=> Acetyl-CoA + Enzyme N6-(dihydrolipoyl)lysine. Acetyl-CoA + Enzyme N6-(dihydrolipoyl)lysine <=> CoA + [Dihydrolipoyllysine-residue acetyltransferase] S-acetyldihydrolipoyllysine (R02569, EC 2.3.1.12). Catalysed by pyruvate dehydrogenase E2 component (dihydrolipoyllysine-residue acetyltransferase): CE2098.
* Alternative to steps 1-3: Pyruvate => Acetyl-CoA. Pyruvate + CoA + NAD+ <=> Acetyl-CoA + CO2 + NADH + H+ (R00209, EC 1.2.1.104). Catalysed by pyruvate dehydrogenase E1 component: CE2143; dihydrolipoyl dehydrogenase: lpd (CE0383); pyruvate dehydrogenase E2 component (dihydrolipoyllysine-residue acetyltransferase): CE2098.
4) Enzyme N6-(dihydrolipoyl)lysine <=> Enzyme N6-(lipoyl)lysine. Enzyme N6-(dihydrolipoyl)lysine + NAD+ <=> Enzyme N6-(lipoyl)lysine + NADH + H+ (R07618, EC 1.8.1.4). Catalysed by dihydrolipoyl dehydrogenase: lpd.

Reaction sequence 2:
1) Acetyl-CoA <=> Acetyl phosphate. Acetyl-CoA + Orthophosphate <=> CoA + Acetyl phosphate (R00230, EC 2.3.1.8). Catalysed by phosphate acetyltransferase: CE2591.
2) Acetyl phosphate <=> Acetate. ATP + Acetate <=> ADP + Acetyl phosphate (R00315, EC 2.7.2.1). Catalysed by acetate kinase: CE2590.

Reaction sequence 3:
1) Phosphoenolpyruvate + CO2 => Oxaloacetate. Orthophosphate + Oxaloacetate <=> H2O + Phosphoenolpyruvate + CO2 (R00345, EC 4.1.1.31). Catalysed by phosphoenolpyruvate carboxylase: CE1703.
2) Oxaloacetate <=> (S)-Malate. (S)-Malate + NAD+ <=> Oxaloacetate + NADH + H+ (R00342, EC 1.1.1.37). Catalysed by malate dehydrogenase: mdh (CE2285).

Further reactions:
* Pyruvate <=> Phosphoenolpyruvate. ATP + Pyruvate + H2O <=> AMP + Phosphoenolpyruvate + Orthophosphate (R00199, EC 2.7.9.2). Catalysed by pyruvate, water dikinase: CE0560, CE0561.
* Phosphoenolpyruvate => Pyruvate. ATP + Pyruvate <=> ADP + Phosphoenolpyruvate (R00200, EC 2.7.1.40). Catalysed by pyruvate kinase: pyk (CE1989), CE2752.
* Acetyl phosphate => Acetate. Acetyl phosphate + H2O <=> Acetate + Orthophosphate (R00317, EC 3.6.1.7). Catalysed by acylphosphatase: CE1973.
* Acetyl-CoA => Acetoacetyl-CoA. 2 Acetyl-CoA <=> CoA + Acetoacetyl-CoA (R00238, EC 2.3.1.9). Catalysed by acetyl-CoA C-acetyltransferase: CE0731, CE1270, CE2295.
* Acetyl-CoA => (S)-Malate. (S)-Malate + CoA <=> Acetyl-CoA + H2O + Glyoxylate (R00472, EC 2.3.3.9). Catalysed by malate synthase: masZ (CE2231).
* (S)-Malate <=> Pyruvate. (S)-Malate + NAD+ <=> Pyruvate + CO2 + NADH + H+ (R00214, EC 1.1.1.38). Catalysed by malate dehydrogenase (oxaloacetate-decarboxylating): malE (CE2839).
* Pyruvate => Oxaloacetate. ATP + Pyruvate + HCO3- <=> ADP + Orthophosphate + Oxaloacetate (R00344, EC 6.4.1.1). Catalysed by pyruvate carboxylase: pyc (CE0709).
* Pyruvate => Acetate. Pyruvate + Ubiquinone + H2O <=> Acetate + Ubiquinol + CO2 (R03145, EC 1.2.5.1). Catalysed by pyruvate dehydrogenase (quinone): CE1124.
* Acetate <=> Acetyl-CoA. Succinyl-CoA + Acetate <=> Acetyl-CoA + Succinate (R10343, EC 2.8.3.18). Catalysed by succinyl-CoA:acetate CoA-transferase: CE0520, CE2460.
* Acetyl-CoA => Malonyl-CoA. ATP + Acetyl-CoA + HCO3- <=> ADP + Orthophosphate + Malonyl-CoA (R00742, EC 6.4.1.2). Catalysed by acetyl-CoA/propionyl-CoA/long-chain acyl-CoA carboxylase, biotin carboxylase, biotin carboxyl carrier protein: accBC (CE0719).
* Acetyl-CoA => alpha-Isopropylmalate. alpha-Isopropylmalate + CoA <=> Acetyl-CoA + 3-Methyl-2-oxobutanoic acid + H2O (R01213, EC 2.3.3.13). Catalysed by 2-isopropylmalate synthase: leuA (CE0216).
* Phosphoenolpyruvate => Pyruvate. Nucleoside triphosphate + Pyruvate <=> NDP + Phosphoenolpyruvate (R02320, EC 2.7.1.40). Catalysed by pyruvate kinase: pyk, CE2752.
* Oxaloacetate <=> Phosphoenolpyruvate. GTP + Oxaloacetate <=> GDP + Phosphoenolpyruvate + CO2 (R00431, EC 4.1.1.32). Catalysed by phosphoenolpyruvate carboxykinase (GTP): pck (CE2691).
* Oxaloacetate <=> Phosphoenolpyruvate. ITP + Oxaloacetate <=> IDP + Phosphoenolpyruvate + CO2 (R00726, EC 4.1.1.32). Catalysed by phosphoenolpyruvate carboxykinase (GTP): pck.
* (S)-Malate <=> Fumarate. (S)-Malate <=> Fumarate + H2O (R01082, EC 4.2.1.2). Catalysed by fumarate hydratase, class II: CE1071.
* (S)-Malate <=> Oxaloacetate. (S)-Malate + FAD <=> Oxaloacetate + FADH2 (R01257, EC 1.1.5.4). Catalysed by malate dehydrogenase (quinone): mqo (CE1894).
* (S)-Lactate => Pyruvate. (S)-Lactate + 2 Ferricytochrome c <=> Pyruvate + 2 Ferrocytochrome c + 2 H+ (R00196, EC 1.1.2.3). Catalysed by L-lactate dehydrogenase (cytochrome): CE2762.
* (S)-Lactate <=> Pyruvate. (S)-Lactate + NAD+ <=> Pyruvate + NADH + H+ (R00703, EC 1.1.1.27). Catalysed by L-lactate dehydrogenase: CE2753.
* Ethanol <=> Acetaldehyde. Ethanol + NADP+ <=> Acetaldehyde + NADPH + H+ (R00746, EC 1.1.1.2). Catalysed by alcohol dehydrogenase (NADP+): CE0149, CE0338.
* Acetaldehyde <=> Acetate. Acetaldehyde + NAD+ + H2O <=> Acetate + NADH + H+ (R00710, EC 1.2.1.3). Catalysed by aldehyde dehydrogenase (NAD+): CE0079, CE0555.
* Acetaldehyde <=> Acetate. Acetaldehyde + NADP+ + H2O <=> Acetate + NADPH + H+ (R00711, EC 1.2.1.-). Catalysed by aldehyde dehydrogenase: CE2625.
* Ethanol <=> Acetaldehyde. Ethanol + NAD+ <=> Acetaldehyde + NADH + H+ (R00754, EC 1.1.1.1). Catalysed by alcohol dehydrogenase, propanol-preferring: CE0053.
* (R)-S-Lactoylglutathione => (R)-Lactate. (R)-S-Lactoylglutathione + H2O <=> Glutathione + (R)-Lactate (R01736, EC 3.1.2.6). Catalysed by hydroxyacylglutathione hydrolase: CE1764.

Compounds on the reference map, across all species:
Pyruvate; Acetyl-CoA; Acetate; Oxaloacetate; Succinate; Formate; Thiamin diphosphate; Phosphoenolpyruvate; Malonyl-CoA; Acetaldehyde; Fumarate; (S)-Malate; (S)-Lactate; Acetyl phosphate; (R)-Lactate; Acetoacetyl-CoA; (S)-Lactaldehyde; Ethanol; Methylglyoxal; (R)-Lactaldehyde; (R)-2-Hydroxybutane-1,2,4-tricarboxylate; (R)-2-Ethylmalate; alpha-Isopropylmalate; Acetylenedicarboxylate; (R)-S-Lactoylglutathione; 2-Hydroxyethylenedicarboxylate; 2-(alpha-Hydroxyethyl)thiamine diphosphate; Acetyl adenylate; 2-Propylmalate; Enzyme N6-(lipoyl)lysine; Enzyme N6-(dihydrolipoyl)lysine; [Dihydrolipoyllysine-residue acetyltransferase] S-acetyldihydrolipoyllysine

The pathway described above: Pyruvate metabolism - Corynebacterium efficiens
KEGG pathway cef00620
Class: Metabolism > Carbohydrate metabolism

Modules complete in this genome:
* Phosphate acetyltransferase-acetate kinase pathway, acetyl-CoA => acetate (M00579)
* CAM (Crassulacean acid metabolism), dark (M00168)
* Pyruvate oxidation, pyruvate => acetyl-CoA (M00307)

Related pathways:
* Glycolysis / Gluconeogenesis; Citrate cycle (TCA cycle); Fatty acid biosynthesis; Alanine, aspartate and glutamate metabolism; Glycine, serine and threonine metabolism; Valine, leucine and isoleucine biosynthesis; Lysine biosynthesis; Glyoxylate and dicarboxylate metabolism; Propanoate metabolism; Butanoate metabolism; Nicotinate and nicotinamide metabolism
